Chorismate biosynthesis in Dokdonia donghaensis DSW-1

Class: Metabolic intermediate biosynthesis. Proteins placed by automatic annotation (unreviewed entries).

Sub-pathway: chorismate from D-erythrose 4-phosphate and phosphoenolpyruvate
Step 3 of 7: 3-dehydroquinate dehydratase (EC 4.2.1.10). Genes: aroQ (NV36_04290, A0A0A2GSF0)
  3-dehydroquinate = 3-dehydroshikimate + H2O [RHEA:21096]
Step 5 of 7: shikimate kinase (EC 2.7.1.71). Genes: aroK (NV36_12680, A0A0A2GYH5)
  shikimate + ATP = 3-phosphoshikimate + ADP + H(+) [RHEA:13121]
Step 6 of 7: 3-phosphoshikimate 1-carboxyvinyltransferase (EC 2.5.1.19). Genes: NV36_05240 (A0A0A2GSM9)
  3-phosphoshikimate + phosphoenolpyruvate = 5-O-(1-carboxyvinyl)-3-phosphoshikimate + phosphate [RHEA:21256]
Step 7 of 7: chorismate synthase (EC 4.2.3.5). Genes: aroC (NV36_00535, A0A0A2GQC0)
  5-O-(1-carboxyvinyl)-3-phosphoshikimate = chorismate + phosphate [RHEA:21020]
